Pathway: Selenocompound metabolism - Bombyx mandarina (wild silkworm)
KEGG pathway bman00450
Organism: Bombyx mandarina (wild silkworm) (Eukaryotes > Animals > Insects > Lepidoptera)
Projected from a reference pathway through KEGG orthologs, so not all of it need apply to this organism.
Class: Metabolism > Metabolism of other amino acids

## Reactions
Hydrogen selenide => Selenophosphoric acid. ATP + Hydrogen selenide + H2O <=> AMP + Selenophosphoric acid + Orthophosphate (R03595, EC 2.7.9.3). Catalysed by selenide, water dikinase: Sps1 (114242100).
Selenate => Adenylyl selenate. ATP + Selenate <=> Diphosphate + Adenylyl selenate (R04929, EC 2.7.7.4). Catalysed by 3'-phosphoadenosine 5'-phosphosulfate synthase: Papss (114241168).
Se-Methyl-L-selenocysteine => Methaneselenol. Se-Methyl-L-selenocysteine + H2O <=> Pyruvate + Ammonia + Methaneselenol (R09366, EC 4.4.1.1, 4.4.1.13). Catalysed by kynurenine---oxoglutarate transaminase / cysteine-S-conjugate beta-lyase / glutamine---phenylpyruvate transaminase: Kyat (114242634); cystathionine gamma-lyase: Cth (114252053).
Se-Methyl-L-selenocysteine => Methylselenopyruvate. Se-Methyl-L-selenocysteine + 4-Methylthio-2-oxobutanoic acid <=> Methylselenopyruvate + L-Methionine (R09373, EC 2.6.1.-). Catalysed by kynurenine---oxoglutarate transaminase / cysteine-S-conjugate beta-lyase / glutamine---phenylpyruvate transaminase: Kyat.
L-Selenocystathionine => Selenohomocysteine. L-Selenocystathionine + H2O <=> Selenohomocysteine + Ammonia + Pyruvate (R04941, EC 4.4.1.13). Catalysed by kynurenine---oxoglutarate transaminase / cysteine-S-conjugate beta-lyase / glutamine---phenylpyruvate transaminase: Kyat.
L-Selenomethionine => Methaneselenol. L-Selenomethionine + H2O <=> Methaneselenol + Ammonia + 2-Oxobutanoate (R04770, EC 4.4.1.1). Catalysed by cystathionine gamma-lyase: Cth.
L-Selenomethionine => Selenomethionyl-tRNA(Met). ATP + L-Selenomethionine + tRNA(Met) <=> AMP + Diphosphate + Selenomethionyl-tRNA(Met) (R04773, EC 6.1.1.10). Catalysed by methionyl-tRNA synthetase: MetRS-m (114241469), MetRS (114251165).
Selenite => Hydrogen selenide. Hydrogen selenide + 3 NADP+ + 3 H2O <=> Selenite + 3 NADPH + 5 H+ (R03596, EC 1.8.1.9). Catalysed by thioredoxin reductase (NADPH): Trxr1 (114248919).
Methylselenic acid => Methaneselenol. 2 NADPH + 2 H+ + Methylselenic acid <=> 2 NADP+ + 2 H2O + Methaneselenol (R09372, EC 1.8.1.9). Catalysed by thioredoxin reductase (NADPH): Trxr1.
